Organism: Geomonas silvestris. Proteins placed by automatic annotation (unreviewed entries).

Sub-pathway: S-methyl-5-thio-alpha-D-ribose 1-phosphate from S-methyl-5'-thioadenosine (phosphorylase route)
Step 1 of 1: S-methyl-5'-thioadenosine phosphorylase (EC 2.4.2.28). Genes: mtnP (GMST_27930, A0A6V8MKF2)
  S-methyl-5'-thioadenosine + phosphate = 5-(methylsulfanyl)-alpha-D-ribose 1-phosphate + adenine [RHEA:11852]

Sub-pathway: L-methionine from S-methyl-5-thio-alpha-D-ribose 1-phosphate
Step 1 of 6: S-methyl-5-thioribose-1-phosphate isomerase (EC 5.3.1.23). Genes: mtnA (GMST_14720, A0A6V8MGQ3)
  5-(methylsulfanyl)-alpha-D-ribose 1-phosphate = 5-(methylsulfanyl)-D-ribulose 1-phosphate [RHEA:19989]

Pathway: L-methionine biosynthesis via salvage pathway (amino-acid biosynthesis) in Geomonas silvestris.
